Galactose metabolism in Rhizoctonia solani AG-1 IA

Class: Carbohydrate metabolism. Proteins placed by automatic annotation (unreviewed entries).

Member: galactokinase (EC 2.7.1.6). Genes: AG1IA_05846 (L8WTM9)
  alpha-D-galactose + ATP = alpha-D-galactose 1-phosphate + ADP + H(+) [RHEA:13553]
Other members. Genes: AG1IA_00956 (L8X3W1)
